Organism: Pisum sativum
Source: MapMan bin assignment (PLAZA 5.0) (part 2 of 2)

Transcription factor (9):
Psat2g046160, Psat5g255240, Psat4g172080, Psat7g192600, Psat7g179760, Psat2g119840, Psat6g218640, Psat7g143680, Psat1g113200

Homeobox transcription factor superfamily (118):
Psat7g117160, Psat6g209960, Psat1g166360, Psat6g019760, Psat4g171800, Psat3g140520, Psat7g129240, Psat0s3423g0040, Psat4g201000, Psat5g051000, Psat2g138440, Psat3g022840, Psat4g050800, Psat5g045800, Psat7g241960, Psat2g125240, Psat7g087760, Psat2g172640, Psat4g225400, Psat1g127920, Psat2g177440, Psat1g088480, Psat5g009440, Psat2g066960, Psat4g073440,
Psat4g052920, Psat5g074000, Psat0s3384g0160, Psat0s1648g0040, Psat0s4433g0040, Psat1g167760, Psat2g105840, Psat2g034640, Psat3g028480, Psat7g031320, Psat3g037320, Psat1g144080, Psat1g088400, Psat5g282480, Psat5g279880, Psat7g119960, Psat3g112680, Psat6g201080, Psat4g001440, Psat4g216920, Psat2g019840, Psat0s1183g0080, Psat4g014040, Psat0ss6451g0040, Psat0s963g0080,
Psat5g102040, Psat3g037360, Psat5g264320, Psat1g075800, Psat2g181200, Psat2g025800, Psat4g221480, Psat5g127000, Psat3g067920, Psat1g073320, Psat3g036880, Psat5g030920, Psat1g201160, Psat5g176320, Psat3g133160, Psat5g111760, Psat2g161280, Psat2g122280, Psat0s734g0120, Psat4g090560, Psat5g015360, Psat7g232440, Psat0s3255g0040, Psat2g081040, Psat1g059440,
Psat3g180920, Psat4g115280, Psat5g020800, Psat5g297800, Psat7g217320, Psat6g216280, Psat7g057480, Psat7g219280, Psat0s189g0080, Psat1g073200, Psat2g158960, Psat0s1648g0080, Psat0s3255g0080, Psat0s3295g0160, Psat7g225360, Psat6g112080, Psat2g154880, Psat5g297000, Psat6g028400, Psat2g162960, Psat3g198320, Psat6g236200, Psat5g015400, Psat1g086680, Psat5g279960,
Psat0s149g0040, Psat0ss1870g0080, Psat0s667g0040, Psat7g002400, Psat7g205080, Psat6g007960, Psat1g124840, Psat5g000080, Psat4g033160, Psat3g085840, Psat4g210880, Psat5g251480, Psat7g192320, Psat7g158680, Psat4g141240, Psat5g028520, Psat6g089880, Psat6g015720

Transcription factor (183):
Psat0s1066g0040, Psat0s1067g0080, Psat0s1067g0120, Psat0s1094g0040, Psat0s1479g0200, Psat0s1742g0040, Psat0s1875g0160, Psat0s2054g0040, Psat0s2139g0120, Psat0s2264g0040, Psat0s3329g0040, Psat0s3505g0040, Psat0s354g0040, Psat0s354g0200, Psat0s4073g0040, Psat0s4250g0040, Psat0s469g0040, Psat0s469g0080, Psat0s5079g0040, Psat0s672g0040, Psat0s843g0040, Psat0s843g0080, Psat0s9061g0040, Psat0ss6646g0040, Psat1g001360,
Psat1g013800, Psat1g037200, Psat1g041960, Psat1g067640, Psat1g074120, Psat1g107040, Psat1g140200, Psat1g143680, Psat1g144360, Psat1g161120, Psat1g180920, Psat1g198840, Psat1g210600, Psat1g212320, Psat1g215520, Psat2g042200, Psat2g065880, Psat2g066040, Psat2g069320, Psat2g081440, Psat2g086920, Psat2g095560, Psat2g115240, Psat2g123120, Psat2g134920,
Psat2g136720, Psat2g166760, Psat2g167640, Psat2g172960, Psat2g173000, Psat3g017360, Psat3g053840, Psat3g059400, Psat3g060720, Psat3g070320, Psat3g070440, Psat3g076480, Psat3g076560, Psat3g076680, Psat3g080040, Psat3g093840, Psat3g104640, Psat3g125640, Psat3g143280, Psat3g150400, Psat3g150440, Psat3g156680, Psat3g192120, Psat3g196840, Psat3g203920,
Psat4g044840, Psat4g051040, Psat4g054600, Psat4g079520, Psat4g079600, Psat4g079640, Psat4g079680, Psat4g079760, Psat4g086640, Psat4g117960, Psat4g121480, Psat4g123480, Psat4g124280, Psat4g133520, Psat4g134880, Psat4g138160, Psat4g161720, Psat4g162880, Psat4g193000, Psat4g194760, Psat4g195680, Psat4g205040, Psat4g221920, Psat4g222040, Psat4g226320,
Psat4g227760, Psat4g227800, Psat5g003720, Psat5g016000, Psat5g018480, Psat5g037280, Psat5g042880, Psat5g050120, Psat5g054400, Psat5g054640, Psat5g079800, Psat5g097560, Psat5g129480, Psat5g183080, Psat5g189240, Psat5g207200, Psat5g248600, Psat5g249760, Psat5g253480, Psat5g266480, Psat5g272400, Psat5g272560, Psat5g272640, Psat5g272800, Psat5g275240,
Psat5g280160, Psat5g288240, Psat5g294600, Psat5g297400, Psat6g016320, Psat6g016800, Psat6g038600, Psat6g049440, Psat6g060480, Psat6g060800, Psat6g064800, Psat6g072520, Psat6g101360, Psat6g102240, Psat6g137520, Psat6g146080, Psat6g149360, Psat6g153000, Psat6g155920, Psat6g179320, Psat6g180960, Psat6g202400, Psat6g202840, Psat6g215040, Psat6g215080,
Psat6g215400, Psat6g217320, Psat6g228320, Psat6g232480, Psat7g014920, Psat7g032960, Psat7g038600, Psat7g046520, Psat7g073040, Psat7g073080, Psat7g087680, Psat7g090720, Psat7g090880, Psat7g104240, Psat7g107440, Psat7g107600, Psat7g119040, Psat7g120280, Psat7g122200, Psat7g126040, Psat7g126080, Psat7g166360, Psat7g167280, Psat7g178280, Psat7g178360,
Psat7g184240, Psat7g191640, Psat7g213560, Psat7g225560, Psat7g258120, Psat7g258200, Psat7g258240, Psat7g258400

Transcription factor (2):
Psat0s1011g0080, Psat3g043880

Transcription factor (10):
Psat0s3992g0040, Psat1g115040, Psat3g152760, Psat7g037920, Psat5g034760, Psat0s348g0040, Psat3g138000, Psat7g085480, Psat6g102880, Psat0s2489g0040

Transcription factor (9):
Psat1g185240 Psat2g088280 Psat2g098840 Psat3g066280 Psat4g036600 Psat4g045720 Psat5g037040 Psat6g170040 Psat7g240240

Transcription factor (2):
Psat7g137160 Psat7g116840

Transcription factor (17):
Psat3g120480, Psat7g252280, Psat7g186960, Psat4g004480, Psat6g083520, Psat2g052080, Psat1g194280, Psat5g298880, Psat7g013520, Psat6g083040, Psat0s586g0080, Psat3g030280, Psat5g222800, Psat7g067760, Psat6g230280, Psat3g030320, Psat7g228320

Phosphatase-type transcription factor (7):
Psat5g009680 Psat0s2576g0040 Psat4g032800 Psat5g027080 Psat6g159480 Psat2g148520 Psat1g162880

Transcription factor (7):
Psat6g006960, Psat5g234440, Psat2g144320, Psat5g017520, Psat2g161520, Psat3g108680, Psat5g235320

Transcription factor (1):
Psat5g056040

Transcription factor (7):
Psat3g110760, Psat4g056160, Psat4g153720, Psat5g127480, Psat6g018080, Psat6g213760, Psat7g035600

BZIP transcription factor superfamily (75):
Psat5g257120, Psat7g071200, Psat5g023160, Psat6g004080, Psat6g229520, Psat3g079000, Psat1g087440, Psat6g097640, Psat5g275000, Psat7g166600, Psat7g095080, Psat5g289760, Psat5g257080, Psat5g005640, Psat1g197080, Psat2g152560, Psat3g077680, Psat6g093400, Psat0s1113g0040, Psat0ss26165g0040, Psat5g213120, Psat2g076720, Psat3g145920, Psat7g122760, Psat2g172480,
Psat6g161680, Psat5g240960, Psat3g007160, Psat6g009600, Psat0s1940g0120, Psat3g034880, Psat0s1431g0080, Psat0s656g0080, Psat1g003160, Psat6g121080, Psat7g181680, Psat5g115640, Psat3g033680, Psat7g188240, Psat5g042560, Psat3g083400, Psat6g144640, Psat3g194240, Psat6g017520, Psat4g111720, Psat0s2281g0240, Psat7g051680, Psat5g237680, Psat5g088000, Psat6g087640,
Psat0s3019g0160, Psat4g141680, Psat7g140160, Psat2g081360, Psat5g069200, Psat2g051040, Psat4g091720, Psat5g181280, Psat1g064080, Psat5g225680, Psat2g076800, Psat7g043720, Psat3g127200, Psat7g175840, Psat5g045080, Psat6g192360, Psat3g004000, Psat6g193800, Psat2g078040, Psat6g006040, Psat4g158440, Psat4g145320, Psat5g148760, Psat5g135880, Psat0s2991g0040

Transcription factor (1):
Psat1g049640

Transcription factor (19):
Psat0ss1424g0040, Psat1g149560, Psat2g046120, Psat2g136960, Psat2g189440, Psat3g038000, Psat3g166040, Psat4g011840, Psat4g011920, Psat4g033560, Psat5g252520, Psat5g252840, Psat5g252920, Psat6g077040, Psat7g003280, Psat7g035600, Psat7g088520, Psat7g169920, Psat7g191280

Transcription factor (2):
Psat5g270120, Psat7g199800

Transcription factor (10):
Psat4g018840, Psat6g045200, Psat1g189800, Psat2g175680, Psat1g030440, Psat0s1782g0240, Psat1g016520, Psat7g082920, Psat1g194920, Psat1g195000

Transcription factor (48):
Psat1g173360, Psat6g169120, Psat6g216200, Psat3g126920, Psat1g006960, Psat1g053000, Psat1g170280, Psat1g185160, Psat1g223880, Psat4g220520, Psat1g061560, Psat5g225520, Psat5g054800, Psat3g196960, Psat5g288200, Psat0s13189g0040, Psat0ss1002g0040, Psat3g002240, Psat5g221600, Psat7g063880, Psat1g083280, Psat1g058000, Psat6g199280, Psat3g175680, Psat2g000320,
Psat5g289240, Psat1g170360, Psat6g044320, Psat3g197000, Psat4g144760, Psat0s921g0120, Psat7g160600, Psat5g135360, Psat7g160560, Psat7g260920, Psat7g209880, Psat5g054840, Psat2g000440, Psat3g197040, Psat4g101640, Psat0s2328g0080, Psat4g109800, Psat0s1748g0080, Psat1g158280, Psat4g177160, Psat0s1369g0240, Psat3g151960, Psat5g138840

Transcription factor (7):
Psat0s133g0120, Psat2g157000, Psat4g096720, Psat4g191720, Psat5g014640, Psat5g222400, Psat6g005600

Transcription factor (1):
Psat2g005040

Transcription factor (3):
Psat3g065560, Psat6g099360, Psat7g177440

Transcription factor (2):
Psat5g095440, Psat7g224520

NF-Y transcription factor complex (29):
Psat6g150720, Psat5g168880, Psat1g167640, Psat6g092920, Psat4g148880, Psat5g051800, Psat4g149240, Psat5g291000, Psat0s1377g0200, Psat4g183600, Psat5g168320, Psat6g039880, Psat5g165120, Psat4g002840, Psat3g045640, Psat3g028240, Psat4g028560, Psat3g010480, Psat4g174000, Psat3g149400, Psat6g166920, Psat7g052000, Psat6g140280, Psat1g172800, Psat5g248080,
Psat1g132840, Psat0s2409g0040, Psat7g044760, Psat2g007480

B3 transcription factor superfamily (84):
Psat0s2272g0080, Psat0s2272g0160, Psat0s2445g0040, Psat0s305g0160, Psat0s3452g0040, Psat0s3594g0040, Psat0s359g0040, Psat0s4104g0040, Psat0s5759g0040, Psat0s5865g0120, Psat1g027960, Psat1g135760, Psat1g192000, Psat1g202240, Psat1g208240, Psat1g223720, Psat2g034920, Psat2g042360, Psat2g050840, Psat2g050920, Psat2g090320, Psat3g030920, Psat3g042760, Psat3g042920, Psat3g043080,
Psat3g043720, Psat3g043840, Psat3g094680, Psat3g118960, Psat3g142040, Psat4g019080, Psat4g065360, Psat4g087000, Psat4g120360, Psat4g122800, Psat4g142520, Psat4g181200, Psat4g181240, Psat4g188840, Psat4g211480, Psat4g214520, Psat4g218400, Psat5g043480, Psat5g048760, Psat5g054120, Psat5g054160, Psat5g077200, Psat5g077240, Psat5g135840, Psat5g144000,
Psat5g148000, Psat5g198760, Psat5g198800, Psat5g198880, Psat5g200760, Psat5g200800, Psat5g201080, Psat5g210600, Psat5g210680, Psat5g280080, Psat6g004320, Psat6g011480, Psat6g011520, Psat6g011600, Psat6g011640, Psat6g047560, Psat6g070800, Psat6g082680, Psat6g107320, Psat6g108560, Psat6g178320, Psat6g183360, Psat6g226880, Psat6g242720, Psat7g021640,
Psat7g038760, Psat7g070000, Psat7g078800, Psat7g115320, Psat7g116760, Psat7g218320, Psat7g218360, Psat7g223320, Psat7g239640

GRF-GIF transcription factor complex (18):
Psat0s1452g0040, Psat0s1966g0120, Psat0s2429g0080, Psat0s3277g0080, Psat0s368g0160, Psat0s4467g0040, Psat1g133440, Psat2g088600, Psat2g088680, Psat3g034600, Psat4g016760, Psat4g182160, Psat4g217040, Psat5g073400, Psat5g123960, Psat6g017120, Psat6g111360, Psat7g155280

Repression (37):
Psat0s2053g0040, Psat0s3887g0040, Psat0s5292g0040, Psat1g030040, Psat1g044920, Psat1g045360, Psat1g107280, Psat1g200480, Psat1g200520, Psat1g200600, Psat1g204240, Psat2g131080, Psat3g013640, Psat3g144760, Psat3g201520, Psat4g037120, Psat4g080200, Psat4g203840, Psat5g028200, Psat5g081560, Psat5g128320, Psat5g203520, Psat5g240600, Psat5g247560, Psat5g302840,
Psat6g030760, Psat6g039480, Psat6g130000, Psat6g151680, Psat6g204360, Psat7g000840, Psat7g014640, Psat7g114560, Psat7g115400, Psat7g131440, Psat7g166560, Psat7g257840

Co-activator (12):
Psat5g275480, Psat2g031560, Psat7g126920, Psat0s2585g0080, Psat1g212800, Psat7g102800, Psat3g177720, Psat4g111960, Psat1g192520, Psat7g164840, Psat6g044640, Psat5g140200

Co-activator (5):
Psat3g002320, Psat3g002280, Psat0s1094g0080, Psat5g060280, Psat7g024960

Co-regulator (2):
Psat6g142920, Psat2g010720

NIN-like transcription factor superfamily (11):
Psat2g149160, Psat5g076200, Psat5g291840, Psat2g001120, Psat0s498g0160, Psat6g197400, Psat7g208800, Psat7g051600, Psat5g030600, Psat5g182200, Psat4g050920

AP2/ERF transcription factor superfamily (164):
Psat1g136520, Psat7g092760, Psat7g053920, Psat0ss4650g0040, Psat1g136600, Psat7g259160, Psat0s4340g0040, Psat2g050560, Psat5g174320, Psat4g197640, Psat3g098760, Psat6g178320, Psat7g167840, Psat2g090320, Psat4g073920, Psat7g221800, Psat6g017000, Psat1g103520, Psat0s2233g0160, Psat5g277120, Psat2g027280, Psat1g103920, Psat5g035880, Psat6g055240, Psat7g071800,
Psat6g191920, Psat7g027880, Psat4g129600, Psat1g037800, Psat2g084040, Psat5g271720, Psat2g082920, Psat2g184960, Psat4g098280, Psat2g186480, Psat4g197720, Psat2g073880, Psat1g203320, Psat6g170920, Psat4g073120, Psat7g049280, Psat5g021600, Psat4g225040, Psat4g028520, Psat6g039160, Psat0s3510g0040, Psat3g149240, Psat1g106640, Psat0s415g0080, Psat3g103160,
Psat1g189960, Psat6g079440, Psat2g031240, Psat6g125480, Psat6g037840, Psat6g163880, Psat5g267040, Psat4g080280, Psat0s1877g0040, Psat3g091360, Psat0s1717g0320, Psat3g098600, Psat4g067360, Psat0s4555g0040, Psat3g071680, Psat3g159000, Psat3g190080, Psat0s416g0080, Psat0s1625g0040, Psat3g098720, Psat1g103600, Psat1g078600, Psat6g242720, Psat4g162120, Psat7g260360,
Psat4g073720, Psat2g187080, Psat5g080040, Psat5g063960, Psat5g147080, Psat0s3510g0080, Psat2g176560, Psat6g055520, Psat4g039760, Psat5g043440, Psat4g120040, Psat6g049880, Psat6g024080, Psat4g085680, Psat1g201000, Psat1g045160, Psat5g043760, Psat1g101120, Psat0s4583g0080, Psat2g168720, Psat4g199480, Psat4g166160, Psat4g182360, Psat1g115640, Psat1g025320,
Psat0s4583g0040, Psat0s1639g0160, Psat7g015960, Psat3g046960, Psat4g225000, Psat6g049920, Psat3g196760, Psat4g115480, Psat2g082880, Psat0s3398g0360, Psat6g054800, Psat0s641g0080, Psat1g097280, Psat0s1977g0120, Psat1g136560, Psat1g203400, Psat5g287880, Psat4g013080, Psat2g177240, Psat7g117000, Psat0s9g0080, Psat3g098800, Psat4g226920, Psat6g123400, Psat6g055200,
Psat2g030560, Psat6g129280, Psat3g059720, Psat4g089120, Psat1g157560, Psat5g055720, Psat6g137360, Psat0s2105g0240, Psat5g137480, Psat3g072920, Psat4g067440, Psat3g001960, Psat2g089880, Psat6g006200, Psat7g124720, Psat6g201320, Psat0s1404g0120, Psat3g088720, Psat4g010240, Psat7g149840, Psat0s273g0040, Psat1g103680, Psat1g103560, Psat4g188920, Psat4g142000,
Psat3g124600, Psat4g067400, Psat6g141720, Psat1g069680, Psat4g067240, Psat4g203800, Psat0s2310g0080, Psat1g200920, Psat3g035520, Psat1g195480, Psat1g095400, Psat3g058400, Psat7g135600, Psat6g201400

AHL transcription factor superfamily (34):
Psat0s822g0040, Psat1g105480, Psat2g016040, Psat2g039440, Psat2g065560, Psat2g066000, Psat2g173960, Psat2g180160, Psat2g182160, Psat3g006000, Psat3g100480, Psat3g110200, Psat3g115640, Psat4g033040, Psat4g069000, Psat4g078760, Psat4g078800, Psat4g149160, Psat4g155400, Psat5g009320, Psat5g046320, Psat5g103040, Psat5g123280, Psat5g267840, Psat6g078600,
Psat6g105960, Psat6g112720, Psat6g134280, Psat6g142280, Psat6g143000, Psat6g168760, Psat6g170760, Psat7g032520, Psat7g143520

Transcription factor (10):
Psat6g204600, Psat6g204560, Psat5g023480, Psat0s3930g0200, Psat6g204520, Psat6g029800, Psat2g190640, Psat7g015200, Psat1g043480, Psat7g122280

MapMan bin: RNA biosynthesis > transcriptional regulation
Identifier: 15.5
Parent bin: RNA biosynthesis
Child terms with annotated genes: RNA biosynthesis > transcriptional regulation > C2C2 transcription factor superfamily (92); RNA biosynthesis > transcriptional regulation > transcription factor (E2F) (4); RNA biosynthesis > transcriptional regulation > transcription factor (EIL) (7); RNA biosynthesis > transcriptional regulation > transcription factor (GRAS) (49); RNA biosynthesis > transcriptional regulation > transcription factor (HSF) (37); RNA biosynthesis > transcriptional regulation > transcription factor (MADS/AGL) (94); RNA biosynthesis > transcriptional regulation > transcription factor (C2H2-ZF) (119); RNA biosynthesis > transcriptional regulation > transcription factor (C3H-ZF) (42); RNA biosynthesis > transcriptional regulation > transcription factor (NAC) (82); RNA biosynthesis > transcriptional regulation > transcription factor (SBP) (21); RNA biosynthesis > transcriptional regulation > transcription factor (TCP) (22); RNA biosynthesis > transcriptional regulation > MYB  transcription factor superfamily (211); RNA biosynthesis > transcriptional regulation > transcription factor (Trihelix) (25); RNA biosynthesis > transcriptional regulation > transcription factor (TUB) (13); RNA biosynthesis > transcriptional regulation > WRKY transcription factor activity (92); RNA biosynthesis > transcriptional regulation > transcription factor (ARR-B) (13); RNA biosynthesis > transcriptional regulation > transcription factor (AS2/LOB) (43); RNA biosynthesis > transcriptional regulation > transcription factor (ARID) (6); RNA biosynthesis > transcriptional regulation > transcription factor (CAMTA) (14); RNA biosynthesis > transcriptional regulation > transcription factor (ELF3) (6); RNA biosynthesis > transcriptional regulation > transcription factor (GeBP) (7); RNA biosynthesis > transcriptional regulation > transcription factor (PHD) (9); RNA biosynthesis > transcriptional regulation > Homeobox  transcription factor superfamily (118); RNA biosynthesis > transcriptional regulation > transcription factor (bHLH) (183); RNA biosynthesis > transcriptional regulation > transcription factor (S1Fa) (2); RNA biosynthesis > transcriptional regulation > transcription factor (BBR/BPC) (10); RNA biosynthesis > transcriptional regulation > transcription factor (BSD) (9); RNA biosynthesis > transcriptional regulation > transcription factor (VOZ) (2); RNA biosynthesis > transcriptional regulation > transcription factor (OFP) (17); RNA biosynthesis > transcriptional regulation > phosphatase-type transcription factor (DBP) (7); RNA biosynthesis > transcriptional regulation > transcription factor (BZR) (7); RNA biosynthesis > transcriptional regulation > transcription factor (LFY) (1); RNA biosynthesis > transcriptional regulation > transcription factor (LIM) (7); RNA biosynthesis > transcriptional regulation > bZIP  transcription factor superfamily (75); RNA biosynthesis > transcriptional regulation > transcription factor (HRT) (1); RNA biosynthesis > transcriptional regulation > transcription factor (PLATZ) (19); RNA biosynthesis > transcriptional regulation > transcription factor (ULT) (2); RNA biosynthesis > transcriptional regulation > transcription factor (TIFY) (10); RNA biosynthesis > transcriptional regulation > transcription factor (FRS/FRF) (48); RNA biosynthesis > transcriptional regulation > transcription factor (SRS) (7); RNA biosynthesis > transcriptional regulation > transcription factor (SAP) (1); RNA biosynthesis > transcriptional regulation > transcription factor (HUA2) (3); RNA biosynthesis > transcriptional regulation > transcription factor (DPB3) (2); RNA biosynthesis > transcriptional regulation > NF-Y transcription factor complex (29); RNA biosynthesis > transcriptional regulation > B3  transcription factor superfamily (84); RNA biosynthesis > transcriptional regulation > GRF-GIF transcription factor complex (18); RNA biosynthesis > transcriptional regulation > transcriptional repression (37); RNA biosynthesis > transcriptional regulation > transcriptional co-activator (BET/GTE) (12); RNA biosynthesis > transcriptional regulation > transcriptional co-activator (P15) (5); RNA biosynthesis > transcriptional regulation > transcriptional co-regulator (Pirin) (2); RNA biosynthesis > transcriptional regulation > NIN-like  transcription factor superfamily (11); RNA biosynthesis > transcriptional regulation > AP2/ERF  transcription factor superfamily (164); RNA biosynthesis > transcriptional regulation > AHL transcription factor superfamily (34); RNA biosynthesis > transcriptional regulation > transcription factor (TCX/CPP) (10)
